Protein processing in endoplasmic reticulum - Haloterrigena salifodinae
KEGG pathway hsal04141
Organism: Haloterrigena salifodinae (Prokaryotes > Archaea > Methanobacteriota > Haloterrigena)
The steps and any description are KEGG's general ones. This genome's genes are matched to them by orthology.
Class: Genetic Information Processing > Folding, sorting and degradation

The endoplasmic reticulum (ER) is a subcellular organelle where proteins are folded with the help of lumenal chaperones. Newly synthesized peptides enter the ER via the sec61 pore and are glycosylated. Correctly folded proteins are packaged into transport vesicles that shuttle them to the Golgi complex. Misfolded proteins are retained within the ER lumen in complex with molecular chaperones. Proteins that are terminally misfolded bind to BiP and are directed toward degradation through the proteasome in a process called ER-associated degradation (ERAD). Accumulation of misfolded proteins in the ER causes ER stress and activates a signaling pathway called the unfolded protein response (UPR). In certain severe situations, however, the protective mechanisms activated by the UPR are not sufficient to restore normal ER function and cells die by apoptosis.

## Genes
JMJ58_15630: protein translocase SEC61 complex subunit gamma [K07342]
JMJ58_18020: CDC48 family AAA ATPase [K13525]
JMJ58_02335: Hsp20/alpha crystallin family protein [K13993]
